Peptidoglycan biosynthesis in Methylorubrum salsuginis

Class: Cell wall biogenesis. Proteins placed by automatic annotation (unreviewed entries).

Member: D-alanine--D-alanine ligase (EC 6.3.2.4). Genes: ddl (SAMN04488125_10331, A0A1I4B3P1)
  2 D-alanine + ATP = D-alanyl-D-alanine + ADP + phosphate + H(+) [RHEA:11224]
Member: UDP-N-acetylmuramate dehydrogenase (EC 1.3.1.98). Genes: murB (SAMN04488125_10332, A0A1I4B694)
  UDP-N-acetyl-alpha-D-muramate + NADP(+) = UDP-N-acetyl-3-O-(1-carboxyvinyl)-alpha-D-glucosamine + NADPH + H(+) [RHEA:12248]
Member: glutamate racemase (EC 5.1.1.3). Genes: murI (SAMN04488125_101517, A0A1I3Z6I6)
  L-glutamate = D-glutamate [RHEA:12813]
Member: UDP-N-acetylmuramoyl-L-alanine--D-glutamate ligase (EC 6.3.2.9). Genes: murD (SAMN04488125_107123, A0A1I4E6I0)
  UDP-N-acetyl-alpha-D-muramoyl-L-alanine + D-glutamate + ATP = UDP-N-acetyl-alpha-D-muramoyl-L-alanyl-D-glutamate + ADP + phosphate + H(+) [RHEA:16429]
Member: UDP-N-acetylglucosamine 1-carboxyvinyltransferase (EC 2.5.1.7). Genes: murA (SAMN04488125_12349, A0A1I4K8I9)
  phosphoenolpyruvate + UDP-N-acetyl-alpha-D-glucosamine = UDP-N-acetyl-3-O-(1-carboxyvinyl)-alpha-D-glucosamine + phosphate [RHEA:18681]
Member: UDP-N-acetylmuramate--L-alanine ligase (EC 6.3.2.8). Genes: murC (SAMN04488125_10335, A0A1I4B5F9)
  UDP-N-acetyl-alpha-D-muramate + L-alanine + ATP = UDP-N-acetyl-alpha-D-muramoyl-L-alanine + ADP + phosphate + H(+) [RHEA:23372]
Member: UDP-N-acetylmuramoyl-L-alanyl-D-glutamate--2,6-diaminopimelate ligase (EC 6.3.2.13). Genes: murE (SAMN04488125_107120, A0A1I4E7S5)
  UDP-N-acetyl-alpha-D-muramoyl-L-alanyl-D-glutamate + meso-2,6-diaminopimelate + ATP = UDP-N-acetyl-alpha-D-muramoyl-L-alanyl-gamma-D-glutamyl-meso-2,6-diaminopimelate + ADP + phosphate + H(+) [RHEA:23676]
Member: peptidoglycan glycosyltransferase (EC 2.4.99.28). Genes: SAMN04488125_102116 (A0A1I3ZVV0), mtgA (SAMN04488125_103260, A0A1I4BLI7), SAMN04488125_10467 (A0A1I4C5R0), SAMN04488125_104239 (A0A1I4CIV4), SAMN04488125_104195 (A0A1I4CIY5), SAMN04488125_109107 (A0A1I4F645), SAMN04488125_11535 (A0A1I4HRC0)
  [GlcNAc-(1->4)-Mur2Ac(oyl-L-Ala-gamma-D-Glu-L-Lys-D-Ala-D-Ala)](n)-di-trans,octa-cis-undecaprenyl diphosphate + beta-D-GlcNAc-(1->4)-Mur2Ac(oyl-L-Ala-gamma-D-Glu-L-Lys-D-Ala-D-Ala)-di-trans,octa-cis-undecaprenyl diphosphate = [GlcNAc-(1->4)-Mur2Ac(oyl-L-Ala-gamma-D-Glu-L-Lys-D-Ala-D-Ala)](n+1)-di-trans,octa-cis-undecaprenyl diphosphate + di-trans,octa-cis-undecaprenyl diphosphate + H(+) [RHEA:23708]
Member: UDP-N-acetylmuramoyl-tripeptide--D-alanyl-D-alanine ligase (EC 6.3.2.10). Genes: murF (SAMN04488125_107121, A0A1I4E7U1)
  D-alanyl-D-alanine + UDP-N-acetyl-alpha-D-muramoyl-L-alanyl-gamma-D-glutamyl-meso-2,6-diaminopimelate + ATP = UDP-N-acetyl-alpha-D-muramoyl-L-alanyl-gamma-D-glutamyl-meso-2,6-diaminopimeloyl-D-alanyl-D-alanine + ADP + phosphate + H(+) [RHEA:28374]
Member: phospho-N-acetylmuramoyl-pentapeptide-transferase (EC 2.7.8.13). Genes: mraY (SAMN04488125_107122, A0A1I4E6G1)
  UDP-N-acetyl-alpha-D-muramoyl-L-alanyl-gamma-D-glutamyl-meso-2,6-diaminopimeloyl-D-alanyl-D-alanine + di-trans,octa-cis-undecaprenyl phosphate = di-trans,octa-cis-undecaprenyl diphospho-N-acetyl-alpha-D-muramoyl-L-alanyl-D-glutamyl-meso-2,6-diaminopimeloyl-D-alanyl-D-alanine + UMP [RHEA:28386]
Member: undecaprenyldiphospho-muramoylpentapeptide beta-N-acetylglucosaminyltransferase (EC 2.4.1.227). Genes: murG (SAMN04488125_10336, A0A1I4B5I3)
  di-trans,octa-cis-undecaprenyl diphospho-N-acetyl-alpha-D-muramoyl-L-alanyl-D-glutamyl-meso-2,6-diaminopimeloyl-D-alanyl-D-alanine + UDP-N-acetyl-alpha-D-glucosamine = di-trans,octa-cis-undecaprenyl diphospho-[N-acetyl-alpha-D-glucosaminyl-(1->4)]-N-acetyl-alpha-D-muramoyl-L-alanyl-D-glutamyl-meso-2,6-diaminopimeloyl-D-alanyl-D-alanine + UDP + H(+) [RHEA:31227]
Other members. Genes: SAMN04488125_101445 (A0A1I3Z0D3), SAMN04488125_102247 (A0A1I4A621), SAMN04488125_103251 (A0A1I4BKJ3), SAMN04488125_104212 (A0A1I4CIH0), SAMN04488125_105217 (A0A1I4D8I4), SAMN04488125_10753 (A0A1I4E5U9), SAMN04488125_107110 (A0A1I4E794), SAMN04488125_109100 (A0A1I4F4F2), murJ (SAMN04488125_10963, A0A1I4F6C2), SAMN04488125_109127 (A0A1I4F7S8), SAMN04488125_11123 (A0A1I4G1Z6), SAMN04488125_11268 (A0A1I4GKD0), SAMN04488125_11469 (A0A1I4HFJ3), SAMN04488125_11741 (A0A1I4IG54), SAMN04488125_11961 (A0A1I4J7E7), SAMN04488125_11982 (A0A1I4J9H4), SAMN04488125_12368 (A0A1I4KA92), SAMN04488125_1245 (A0A1I4KE88), SAMN04488125_12429 (A0A1I4KF81), SAMN04488125_12435 (A0A1I4KFS3), SAMN04488125_12447 (A0A1I4KH41), SAMN04488125_13225 (A0A1I4LVE0)
